GMP biosynthesis in Terfezia boudieri ATCC MYA-4762

Class: Purine metabolism. Proteins placed by automatic annotation (unreviewed entries).

Sub-pathway: GMP from XMP (L-Gln route)
Step 1 of 1: GMP synthase (glutamine-hydrolyzing) (EC 6.3.5.2). Genes: L211DRAFT_859332 (A0A3N4L6R3)
  XMP + L-glutamine + ATP + H2O = GMP + L-glutamate + AMP + diphosphate + 2 H(+) [RHEA:11680]
